Phenylalanine metabolism in Cuneatibacter caecimuris DSM 29486
Subsystem of AGORA2 Cuneatibacter caecimuris DSM 29486, a genome-scale metabolic model of Cuneatibacter caecimuris DSM 29486, version 2.01. It holds 10 reactions and 13 genes.

1. 3-deoxy-D-arabino-heptulosonate 7-phosphate synthetase (DDPA), EC 4.1.2.15
   D-Erythrose 4-phosphate + H2O + Phosphoenolpyruvate => 2-Dehydro-3-deoxy-D-arabino-heptonate 7-phosphate + phosphate  (cytosol)
   Genes: Cuneatibacter_caecimuris_DSM_29486__.RAST.CDS.291 and Cuneatibacter_caecimuris_DSM_29486__.RAST.CDS.1513 and unknown gene

2. 3-dehydroquinate synthase (DHQS), EC 4.2.3.4
   2-Dehydro-3-deoxy-D-arabino-heptonate 7-phosphate => 3-Dehydroquinate + phosphate  (cytosol)
   Genes: Cuneatibacter_caecimuris_DSM_29486__.RAST.CDS.2748

3. 3-dehydroquinate dehydratase, irreversible (DHQTi), EC 4.2.1.10
   3-Dehydroquinate => 3-Dehydroshikimate + H2O  (cytosol)
   Genes: Cuneatibacter_caecimuris_DSM_29486__.RAST.CDS.685

4. shikimate dehydrogenase (SHK3Dr), EC 1.1.1.25
   3-Dehydroshikimate + H+ + NADPH <=> NADP+ + Shikimate  (cytosol)
   Genes: Cuneatibacter_caecimuris_DSM_29486__.RAST.CDS.687

5. shikimate kinase (SHKK), EC 2.7.1.71
   ATP + Shikimate => ADP + H+ + Shikimate 5-phosphate  (cytosol)
   Genes: Cuneatibacter_caecimuris_DSM_29486__.RAST.CDS.2535 or Cuneatibacter_caecimuris_DSM_29486__.RAST.CDS.686

6. 3-phosphoshikimate 1-carboxyvinyltransferase (PSCVT), EC 2.5.1.19
   Phosphoenolpyruvate + Shikimate 5-phosphate <=> 5-O-(1-Carboxyvinyl)-3-phosphoshikimate + phosphate  (cytosol)
   Genes: Cuneatibacter_caecimuris_DSM_29486__.RAST.CDS.293

7. chorismate synthase (CHORS), EC 4.2.3.5
   5-O-(1-Carboxyvinyl)-3-phosphoshikimate => chorismate + phosphate  (cytosol)
   Genes: Cuneatibacter_caecimuris_DSM_29486__.RAST.CDS.529

8. L-arogenate:2-oxoglutarate aminotransferase (LARGNAT), EC 2.6.1.57
   L-Arogenate + Oxaloacetate <=> L-aspartate + Prephenate  (cytosol)
   Genes: Cuneatibacter_caecimuris_DSM_29486__.RAST.CDS.3170

9. prephenate dehydratase (PPNDH), EC 4.2.1.51
   H+ + Prephenate => CO2 + H2O + keto-phenylpyruvate  (cytosol)
   Genes: Cuneatibacter_caecimuris_DSM_29486__.RAST.CDS.854

10. Phenylalanine Transaminase (PHETA1), EC 2.6.1.1, 2.6.1.42, 2.6.1.5, 2.6.1.57, 2.6.1.58, 2.6.1.9
   2-Oxoglutarate + L-phenylalanine <=> L-glutamate + keto-phenylpyruvate  (cytosol)
   Genes: Cuneatibacter_caecimuris_DSM_29486__.RAST.CDS.3170 or (Cuneatibacter_caecimuris_DSM_29486__.RAST.CDS.3171 and unknown gene) or Cuneatibacter_caecimuris_DSM_29486__.RAST.CDS.1624